A KEGG organism pathway
Organism: Vibrio qinghaiensis (Prokaryotes > Bacteria > other Gammaproteobacteria > Vibrio)
Genes are placed on KEGG's reference pathway by orthology. The organism may not use every step.

[Reaction sequence 1]
1. Tetrahydrofolate <=> 5,10-Methylenetetrahydrofolate. 5,10-Methylenetetrahydrofolate + Glycine + H2O <=> Tetrahydrofolate + L-Serine (R00945, EC 2.1.2.1). Catalysed by glycine hydroxymethyltransferase: glyA (CCZ37_03970), glyA (CCZ37_17805).
2. 5,10-Methylenetetrahydrofolate <=> 5,10-Methenyltetrahydrofolate. 5,10-Methylenetetrahydrofolate + NADP+ <=> 5,10-Methenyltetrahydrofolate + NADPH (R01220, EC 1.5.1.5). Catalysed by methylenetetrahydrofolate dehydrogenase (NADP+) / methenyltetrahydrofolate cyclohydrolase: CCZ37_08165.
3. 5,10-Methenyltetrahydrofolate <=> 10-Formyltetrahydrofolate. 5,10-Methenyltetrahydrofolate + H2O <=> 10-Formyltetrahydrofolate + H+ (R01655, EC 3.5.4.9). Catalysed by methylenetetrahydrofolate dehydrogenase (NADP+) / methenyltetrahydrofolate cyclohydrolase: CCZ37_08165.
4. 10-Formyltetrahydrofolate <=> Tetrahydrofolate. Tetrahydrofolate + Formate + ATP <=> ADP + Orthophosphate + 10-Formyltetrahydrofolate (R00943, EC 6.3.4.3). Catalysed by formate--tetrahydrofolate ligase: CCZ37_15510.

[Reaction sequence 2]
1. Choline => Betaine aldehyde. Choline + Acceptor <=> Betaine aldehyde + Reduced acceptor (R01025, EC 1.1.99.1). Catalysed by choline dehydrogenase: betA (CCZ37_14430).
2. Betaine aldehyde => Betaine. Betaine aldehyde + NAD+ + H2O <=> Betaine + NADH + 2 H+ (R02565, EC 1.2.1.8). Catalysed by betaine-aldehyde dehydrogenase: CCZ37_14435. Alternatively: Betaine aldehyde + NADP+ + H2O <=> Betaine + NADPH + 2 H+ (R02566, EC 1.2.1.8). Catalysed by betaine-aldehyde dehydrogenase: CCZ37_14435.

[Further reactions]
* L-Methionine => S-Adenosyl-L-methionine. Orthophosphate + Diphosphate + S-Adenosyl-L-methionine <=> ATP + L-Methionine + H2O (R00177, EC 2.5.1.6). Catalysed by S-adenosylmethionine synthetase: metK (CCZ37_01880).
* 5-Methyltetrahydrofolate <=> Tetrahydrofolate. 5-Methyltetrahydrofolate + L-Homocysteine <=> Tetrahydrofolate + L-Methionine (R00946, EC 2.1.1.13). Catalysed by 5-methyltetrahydrofolate--homocysteine methyltransferase: CCZ37_01425.
* Tetrahydrofolate <=> 5,10-Methylenetetrahydrofolate. [Protein]-S8-aminomethyldihydrolipoyllysine + Tetrahydrofolate <=> Dihydrolipoylprotein + 5,10-Methylenetetrahydrofolate + Ammonia (R04125, EC 2.1.2.10). Catalysed by glycine cleavage system T protein (aminomethyltransferase): gcvT (CCZ37_17795).
* 5,10-Methylenetetrahydrofolate <=> Dihydrofolate. dUMP + 5,10-Methylenetetrahydrofolate <=> Dihydrofolate + dTMP (R02101, EC 2.1.1.45). Catalysed by thymidylate synthase: CCZ37_02970.
* Dihydrofolate <=> Tetrahydrofolate. Tetrahydrofolate + NAD+ <=> Dihydrofolate + NADH + H+ (R00936, EC 1.5.1.3). Catalysed by dihydrofolate reductase: CCZ37_01695.
* Dihydrofolate <=> Tetrahydrofolate. Tetrahydrofolate + NADP+ <=> Dihydrofolate + NADPH + H+ (R00939, EC 1.5.1.3). Catalysed by dihydrofolate reductase: CCZ37_01695.
* 5,10-Methylenetetrahydrofolate => 5-Methyltetrahydrofolate. 5-Methyltetrahydrofolate + NAD+ <=> 5,10-Methylenetetrahydrofolate + NADH + H+ (R07168, EC 1.5.1.54). Catalysed by methylenetetrahydrofolate reductase (NADH): metF (CCZ37_11945).
* 5,10-Methenyltetrahydrofolate => Folinic acid. Folinic acid <=> 5,10-Methenyltetrahydrofolate + H2O (R02300, EC 2.1.2.10). Catalysed by glycine cleavage system T protein (aminomethyltransferase): gcvT.
* Folinic acid => 5,10-Methenyltetrahydrofolate. ATP + Folinic acid + H+ <=> ADP + Orthophosphate + 5,10-Methenyltetrahydrofolate (R02301, EC 6.3.3.2). Catalysed by 5-formyltetrahydrofolate cyclo-ligase: CCZ37_10865.
* 5,10-Methenyltetrahydrofolate => Tetrahydrofolate. 5'-Phosphoribosylglycinamide + 5,10-Methenyltetrahydrofolate + H2O <=> 5'-Phosphoribosyl-N-formylglycinamide + Tetrahydrofolate (R04326, EC 2.1.2.2). Catalysed by phosphoribosylglycinamide formyltransferase 1: CCZ37_09750.
* 10-Formyltetrahydrofolate => Tetrahydrofolate. 10-Formyltetrahydrofolate + H2O <=> Formate + Tetrahydrofolate (R00944, EC 3.5.1.10). Catalysed by formyltetrahydrofolate deformylase: purU (CCZ37_08245).
* 10-Formyltetrahydrofolate <=> Tetrahydrofolate. 10-Formyltetrahydrofolate + 5'-Phosphoribosylglycinamide <=> Tetrahydrofolate + 5'-Phosphoribosyl-N-formylglycinamide (R04325, EC 2.1.2.2). Catalysed by phosphoribosylglycinamide formyltransferase 1: CCZ37_09750.
* 10-Formyltetrahydrofolate <=> Tetrahydrofolate. 10-Formyltetrahydrofolate + 1-(5'-Phosphoribosyl)-5-amino-4-imidazolecarboxamide <=> Tetrahydrofolate + 1-(5'-Phosphoribosyl)-5-formamido-4-imidazolecarboxamide (R04560, EC 2.1.2.3). Catalysed by phosphoribosylaminoimidazolecarboxamide formyltransferase / IMP cyclohydrolase: purH (CCZ37_12170).
* Folate => Tetrahydrofolate. Tetrahydrofolate + 2 NAD+ <=> Folate + 2 NADH + 2 H+ (R00937, EC 1.5.1.3). Catalysed by dihydrofolate reductase: CCZ37_01695.
* Folate => Tetrahydrofolate. Tetrahydrofolate + 2 NADP+ <=> Folate + 2 NADPH + 2 H+ (R00940, EC 1.5.1.3). Catalysed by dihydrofolate reductase: CCZ37_01695.
* Folate <=> Dihydrofolate. Dihydrofolate + NAD+ <=> Folate + NADH + H+ (R02235, EC 1.5.1.3). Catalysed by dihydrofolate reductase: CCZ37_01695.
* Folate <=> Dihydrofolate. Dihydrofolate + NADP+ <=> Folate + NADPH + H+ (R02236, EC 1.5.1.3). Catalysed by dihydrofolate reductase: CCZ37_01695.

[Other genes on the map]
* gcvP (CCZ37_17815): glycine dehydrogenase (aminomethyl-transferring) [K00281; EC 1.4.4.2]
* lpdA (CCZ37_02465): dihydrolipoyl dehydrogenase [K00382; EC 1.8.1.4]
* CCZ37_11735: dihydrolipoyl dehydrogenase [K00382; EC 1.8.1.4]
* gcvH (CCZ37_17810): glycine cleavage system protein H [K02437]

The pathway described above: One carbon pool by folate - Vibrio qinghaiensis
KEGG pathway vqi00670
Class: Metabolism > Metabolism of cofactors and vitamins

[Modules complete in this genome]
* C1-unit interconversion, prokaryotes (M00140)
* Betaine biosynthesis, choline => betaine (M00555)
* Glycine cleavage system (M00621)
